One subsystem of AGORA2 Kosakonia sacchari SP1, a genome-scale metabolic model of Kosakonia sacchari SP1, version 2.01: 5 reactions and 13 genes.
Reactions are grouped by the subsystem they have in other AGORA2 strains.

reaction | equation | compartment | EC | gene rule | PMID
Arogenate dehydrogenase (NAD+) | L-Arogenate + NAD+ <=> CO2 + NADH + L-tyrosine | cytoplasm | 1.3.1.43 | 1235834.3.4422_10_23.peg | -
2-iminoacetate synthase | S-Adenosyl-L-methionine + NADPH + L-tyrosine <=> 5-Deoxyadenosine + H+ + Iminoglycine + L-methionine + NADP+ + p-Cresol | cytoplasm | - | 1235834.3.4488.peg | -
Tyrosine Transaminase | 2-Oxoglutarate + L-tyrosine <=> 3-(4-hydroxyphenyl)pyruvate + L-glutamate | cytoplasm | 2.6.1.1, 2.6.1.5, 2.6.1.57, 2.6.1.9 | 1235834.3.1067_21.peg or 1235834.3.1174_21.peg or 1235834.3.1202_21.peg or 1235834.3.2194_21.peg or 1235834.3.2885_20.peg or 1235834.3.3145_21.peg or 1235834.3.3901_16.peg or 1235834.3.4433_21.peg or 1235834.3.4453_21.peg or 1235834.3.527_21.peg | -
prephenate dehydrogenase | NAD+ + Prephenate => 3-(4-hydroxyphenyl)pyruvate + CO2 + NADH | cytoplasm | 1.3.1.12 | 1235834.3.4422_10_23.peg | -
PrephenateNADP+ oxidoreductase(decarboxylating) | NADP+ + Prephenate => 3-(4-hydroxyphenyl)pyruvate + CO2 + NADPH | cytoplasm | 1.3.1.13 | tyrA | -

Genes: 1235834.3.4488.peg, 1235834.3.4422_10_23.peg, tyrA, 1235834.3.1067_21.peg, 1235834.3.1174_21.peg, 1235834.3.1202_21.peg, 1235834.3.2194_21.peg, 1235834.3.2885_20.peg, 1235834.3.3145_21.peg, 1235834.3.3901_16.peg, 1235834.3.4433_21.peg, 1235834.3.4453_21.peg, 1235834.3.527_21.peg

Subsystem: Tyrosine metabolism